Protein modification > dephosphorylation > tyrosine protein phosphatase (PTP) superfamily > LMW PTP phosphatase
Arabidopsis thaliana, MapMan bin assignment (Mercator4 X4, Ensembl Plants 39)

Identifier: 18.10.2.3
Parent bin: Protein modification > dephosphorylation > tyrosine protein phosphatase (PTP) superfamily

Genes assigned to this bin (1):
- AT3G44620 (protein-tyrosine phosphatase)
